Histidine metabolism in Dorea longicatena ERR1022324
Subsystem of AGORA2 Dorea longicatena ERR1022324, a genome-scale metabolic model of Dorea longicatena ERR1022324, version 2.01. It holds 11 reactions and 11 genes.

reaction | equation | compartment | EC | gene rule | PMID
ATP phosphoribosyltransferase | ATP + 5-Phospho-alpha-D-ribose 1-diphosphate => Diphosphate + 1-(5-Phosphoribosyl)-ATP | cytosol | 2.4.2.17 | ERR1022324.contigs.RAST.CDS.1060 or (ERR1022324.contigs.RAST.CDS.1061 and unknown gene) | -
phosphoribosyl-ATP pyrophosphatase | H2O + 1-(5-Phosphoribosyl)-ATP => H+ + Diphosphate + 1-(5-Phosphoribosyl)-AMP | cytosol | 3.6.1.31 | ERR1022324.contigs.RAST.CDS.1057 and ERR1022324.contigs.RAST.CDS.1057 | -
phosphoribosyl-AMP cyclohydrolase | H2O + 1-(5-Phosphoribosyl)-AMP => 1-(5-Phosphoribosyl)-5-[(5-phosphoribosylamino)methylideneamino]imidazole-4-carboxamide | cytosol | 3.5.4.19 | ERR1022324.contigs.RAST.CDS.1057 and ERR1022324.contigs.RAST.CDS.1057 | -
1-(5-phosphoribosyl)-5-[(5-phosphoribosylamino)methylideneamino)imidazole-4-carboxamide isomerase | 1-(5-Phosphoribosyl)-5-[(5-phosphoribosylamino)methylideneamino]imidazole-4-carboxamide <=> 5-[(5-phospho-1-deoxyribulos-1-ylamino)methylideneamino]-1-(5-phosphoribosyl)imidazole-4-carboxamide | cytosol | 5.3.1.16 | ERR1022324.contigs.RAST.CDS.1057 or ERR1022324.contigs.RAST.CDS.729 | -
Imidazole-glycerol-3-phosphate synthase | L-glutamine + 5-[(5-phospho-1-deoxyribulos-1-ylamino)methylideneamino]-1-(5-phosphoribosyl)imidazole-4-carboxamide => 5-Amino-1-(5-Phospho-D-ribosyl)imidazole-4-carboxamide + D-erythro-1-(Imidazol-4-yl)glycerol 3-phosphate + L-glutamate + H+ | cytosol | 2.4.2.- | ERR1022324.contigs.RAST.CDS.106 and ERR1022324.contigs.RAST.CDS.107 | -
imidazoleglycerol-phosphate dehydratase | D-erythro-1-(Imidazol-4-yl)glycerol 3-phosphate => H2O + 3-(Imidazol-4-yl)-2-oxopropyl phosphate | cytosol | 4.2.1.19 | ERR1022324.contigs.RAST.CDS.1058 | -
Histidinol-phosphate aminotransferase (EC 2.6.1.9) | 2-Oxoglutarate + L-Histidinol phosphate <=> L-glutamate + 3-(Imidazol-4-yl)-2-oxopropyl phosphate | cytosol | 2.6.1.9 | ERR1022324.contigs.RAST.CDS.2885 and unknown gene | -
histidinol-phosphatase | H2O + L-Histidinol phosphate => L-Histidinol + phosphate | cytosol | 3.1.3.15 | ERR1022324.contigs.RAST.CDS.1137 | -
L-histidinol:NAD+ oxidoreductase | L-Histidinol + NAD+ <=> H+ + L-Histidinal + NADH | cytosol | - | ERR1022324.contigs.RAST.CDS.1059 | -
L-histidinal:NAD+ oxidoreductase | H2O + L-Histidinal + NAD+ => 2 H+ + L-histidine + NADH | cytosol | - | ERR1022324.contigs.RAST.CDS.1059 | -
Imidazole Acetaldeyde Dehydrogenase | H2O + imidazole-4-acetaldehyde + NAD+ => 2 H+ + imidazol-4-ylacetate + NADH | cytosol | 1.2.1.3 | ERR1022324.contigs.RAST.CDS.1404 | -

Genes: ERR1022324.contigs.RAST.CDS.1060, ERR1022324.contigs.RAST.CDS.1061, ERR1022324.contigs.RAST.CDS.1059, ERR1022324.contigs.RAST.CDS.1137, ERR1022324.contigs.RAST.CDS.2885, ERR1022324.contigs.RAST.CDS.106, ERR1022324.contigs.RAST.CDS.107, ERR1022324.contigs.RAST.CDS.1058, ERR1022324.contigs.RAST.CDS.1404, ERR1022324.contigs.RAST.CDS.1057, ERR1022324.contigs.RAST.CDS.729